Lus10017829.g targets
Linum usitatissimum, PlantRegMap

Targets with a motif in a conserved element (95):
Lus10000625.g, Lus10000742.g, Lus10001327.g, Lus10001817.g, Lus10002298.g, Lus10004005.g, Lus10004202.g, Lus10005005.g, Lus10005226.g, Lus10005644.g, Lus10005903.g, Lus10006012.g, Lus10006639.g, Lus10007253.g, Lus10007521.g, Lus10008085.g, Lus10008215.g, Lus10008489.g, Lus10008496.g, Lus10008532.g, Lus10008572.g, Lus10009904.g, Lus10010614.g, Lus10010741.g, Lus10011128.g,
Lus10011460.g, Lus10011630.g, Lus10011993.g, Lus10012200.g, Lus10012223.g, Lus10012650.g, Lus10012784.g, Lus10013001.g, Lus10013459.g, Lus10013575.g, Lus10013633.g, Lus10013847.g, Lus10015366.g, Lus10015619.g, Lus10017041.g, Lus10017435.g, Lus10017741.g, Lus10018565.g, Lus10019397.g, Lus10019656.g, Lus10019797.g, Lus10019920.g, Lus10020680.g, Lus10021671.g, Lus10021677.g,
Lus10023570.g, Lus10023983.g, Lus10024136.g, Lus10024260.g, Lus10024410.g, Lus10025332.g, Lus10025737.g, Lus10026047.g, Lus10026490.g, Lus10026564.g, Lus10027848.g, Lus10028124.g, Lus10028582.g, Lus10028748.g, Lus10029163.g, Lus10029207.g, Lus10029231.g, Lus10029406.g, Lus10030251.g, Lus10030694.g, Lus10031254.g, Lus10031335.g, Lus10031422.g, Lus10031926.g, Lus10031929.g,
Lus10033168.g, Lus10033991.g, Lus10034317.g, Lus10034426.g, Lus10035017.g, Lus10035090.g, Lus10036120.g, Lus10036684.g, Lus10038235.g, Lus10038798.g, Lus10040123.g, Lus10040626.g, Lus10041162.g, Lus10041455.g, Lus10041629.g, Lus10042187.g, Lus10042828.g, Lus10042931.g, Lus10042983.g, Lus10043029.g
